Organism: Gimesia benthica. Proteins placed by automatic annotation (unreviewed entries).

Sub-pathway: glycine from L-threonine
Step 1 of 2: L-threonine 3-dehydrogenase (EC 1.1.1.103). Genes: tdh (F1728_20690, A0A6I6AHA0)
  L-threonine + NAD(+) = (2S)-2-amino-3-oxobutanoate + NADH + H(+) [RHEA:13161]
Step 2 of 2: glycine C-acetyltransferase (EC 2.3.1.29). Genes: kbl (F1728_20685, A0A6I6AIM9)
  glycine + acetyl-CoA = (2S)-2-amino-3-oxobutanoate + CoA [RHEA:20736]

Pathway: L-threonine degradation via oxydo-reductase pathway (amino-acid degradation) in Gimesia benthica.
